Vancomycin resistance - Paraburkholderia kururiensis
KEGG pathway phun01502
Organism: Paraburkholderia kururiensis (Prokaryotes > Bacteria > Betaproteobacteria > Paraburkholderia)
Genes are placed on KEGG's reference pathway by orthology. The organism may not use every step.
Only part of this genome's gene assignments is listed here.
Class: Human Diseases > Drug resistance: antimicrobial

Genes
  mraY (U0042_16965): phospho-N-acetylmuramoyl-pentapeptide-transferase [K01000; EC 2.7.8.13]
  alr (U0042_09090): alanine racemase [K01775; EC 5.1.1.1]
  murF (U0042_16970): UDP-N-acetylmuramoyl-tripeptide--D-alanyl-D-alanine ligase [K01929; EC 6.3.2.10]
  murG (U0042_16950): UDP-N-acetylglucosamine--N-acetylmuramyl-(pentapeptide) pyrophosphoryl-undecaprenol N-acetylglucosamine transferase [K02563; EC 2.4.1.227]
  ddpX (U0042_29055): zinc D-Ala-D-Ala dipeptidase [K08641; EC 3.4.13.22]
